Organism: Frigoriglobus tundricola. Proteins placed by automatic annotation (unreviewed entries).

Sub-pathway: pyridoxine 5'-phosphate from D-erythrose 4-phosphate
Step 4 of 5: 4-hydroxythreonine-4-phosphate dehydrogenase (EC 1.1.1.262). Genes: pdxA (FTUN_0248, A0A6M5YHB5)
  4-(phosphooxy)-L-threonine + NAD(+) = 3-amino-2-oxopropyl phosphate + CO2 + NADH [RHEA:32275]
Step 5 of 5: pyridoxine 5'-phosphate synthase (EC 2.6.99.2). Genes: pdxJ (FTUN_5794, A0A6M5YYC2)
  3-amino-2-oxopropyl phosphate + 1-deoxy-D-xylulose 5-phosphate = pyridoxine 5'-phosphate + phosphate + 2 H2O + H(+) [RHEA:15265]

Pathway: pyridoxine 5'-phosphate biosynthesis (cofactor biosynthesis) in Frigoriglobus tundricola.
